Protein homeostasis > protein storage > vegetative storage protein activities > acid phosphatase storage protein
Solanum lycopersicum, MapMan bin assignment (MapMan store resource 539)

Identifier: 19.5.2.1
Parent bin: Protein homeostasis > protein storage > vegetative storage protein activities

Genes assigned to this bin (8):
APS-AA2, APS1, LOC101252310, LOC101253467, LOC101262562, LOC101263824, LOC101264133, LOC101266530
